Protein biosynthesis > organelle machinery > peptide deformylation > formylmethionine deformylase (PDF)
Chara braunii, MapMan bin assignment (PLAZA 5.0)

Identifier: 17.7.6.1
Parent bin: Protein biosynthesis > organelle machinery > peptide deformylation

Genes assigned to this bin (3):
- CBR_g11073
- CBR_g8594
- CBR_g10865
